One subsystem of EMBL GEMs Natribacillus halophilus DSM 21771, a genome-scale metabolic model of Natribacillus halophilus DSM 21771: 3 reactions and 4 genes.
The model file names no subsystems; reactions are grouped by the subsystem or pathway that their identifiers have in BiGG, VMH, KEGG or MetaCyc, so a group may be only a fragment of its pathway.

reaction | equation | compartment | EC | gene rule | PMID
Fatty acid  CoA ligase  hexadecanoate | ATP + CoA + Hexadecanoate (n-C16:0) -> AMP + Palmitoyl-CoA (n-C16:0CoA) + Diphosphate | cytosol | 6.2.1.3 | WP_090396029.1 or WP_090396912.1 or WP_090397431.1 or WP_090397526.1 | -
Fatty acid  CoA ligase  hexadecenoate | ATP + CoA + Hexadecenoate (n-C16:1) -> AMP + Hexadecenoyl-CoA (n-C16:1CoA) + Diphosphate | cytosol | - | WP_090396912.1 or WP_090397526.1 | -
Fatty acid  CoA ligase  octadecenoate | ATP + CoA + Octadecenoate (n-C18:1) -> AMP + Octadecenoyl-CoA (n-C18:1CoA) + Diphosphate | cytosol | - | WP_090396912.1 or WP_090397526.1 | -

Subsystem: Fatty acid activation